One subsystem of iMM1865 (Mouse-GEM), a genome-scale metabolic model of Mus musculus: 26 reactions and 55 genes.

- Oxygen + H+ + NADPH + Estrone -> H2O + NADP+ + 2-Hydroxyestrone in the cytoplasm. Quinine 3-Monooxygenase (EC 1.14.14.1), no gene assigned.
- S-Adenosyl-L-Methionine + 2-Hydroxyestrone <-> H+ + S-Adenosyl-L-Homocysteine + 2-Methoxyestrone in the cytoplasm. Catechol O-Methyltransferase (EC 2.1.1.6), no gene assigned.
- S-Adenosyl-L-Methionine + 2-Hydroxyestradiol <-> H+ + S-Adenosyl-L-Homocysteine + 2-Methoxyestradiol-17Beta in the cytoplasm. Catechol O-Methyltransferase (EC 2.1.1.6), no gene assigned.
- Oxygen + H+ + NADPH + Estradiol -> H2O + NADP+ + 4-Hydroxyestradiol in the cytoplasm. Quinine 3-Monooxygenase, no gene assigned.
- 2 H2O + 17Beta-Estradiol-3,4-Semiquinone <-> Hydrogen Peroxide + 4-Hydroxyestradiol in the cytoplasm. Peroxidase, encoded by Mpo or Tpo or Prdx6 or Lpo or Epx.
- Oxygen + H+ + NADPH + Estrone -> H2O + NADP+ + 16Alpha-Hydroxyestrone in the cytoplasm. Unspecific Monooxygenase (EC 1.14.13.-, 1.14.14.1), no gene assigned.
- H+ + NADPH + Oxygen + Estrone -> NADP+ + H2O + 16Alpha-Hydroxyestrone in the endoplasmic_reticulum. Unspecific Monooxygenase (EC 1.14.13.-, 1.14.14.1), encoded by Cyp1a1 or Cyp1a2 or Cyp2e1 or Cyp3a25 or Cyp3a13 or Cyp3a16 or Cyp3a44 or Cyp3a11 or Cyp3a59 or Cyp3a57 or Cyp3a41b or Cyp2c38 or Cyp2c29 or Cyp2c39 or Cyp2d22 or Cyp2a4 or Cyp2a5 or Cyp19a1 or Cyp2c66 or Cyp2c65 or Cyp4b1 or Cyp2b10 or Cyp3a41a or Cyp2f2 or Cyp2c55 or Cyp2j6 or Cyp4f15 or Cyp1b1 or Cyp4x1 or Cyp2s1 or Cyp4f40 or Cyp4f14.
- Oxygen + H+ + NADPH + Estradiol -> H2O + NADP+ + 2-Hydroxyestradiol in the cytoplasm. Unspecific Monooxygenase (EC 1.14.14.1), no gene assigned.
- NADP+ + 5Alpha-Androstane-3Alpha,17Beta-Diol <-> H+ + NADPH + 17Beta-Hydroxy-5Alpha-Androstan-3-One in the cytoplasm. 3Alpha-Hydroxysteroid 3-Dehydrogenase (Si-Specific), no gene assigned.
- H+ + 17Beta-Hydroxy-5Alpha-Androstan-3-One + Sulfate <-> H2O + 5Alpha-Dihydrotestosterone Sulfate in the cytoplasm. Steryl-Sulfatase, encoded by Sts.
- Oxygen + H+ + NADPH + Pregnenolone -> H2O + NADP+ + 17Alpha-Hydroxypregnenolone in the cytoplasm. Steroid 17Alpha-Monooxygenase, encoded by Cyp17a1.
- Oxygen + 2 H+ + 2 NADPH + 17Alpha-Hydroxypregnenolone -> 2 H2O + 2 NADP+ + Acetaldehyde + 3Beta-Hydroxyandrost-5-En-17-One in the cytoplasm. 17Alpha-Hydroxypregnenolone Acetaldehyde-Lyase, encoded by Cyp17a1.
- NAD+ + 3Beta-Hydroxyandrost-5-En-17-One -> H+ + NADH + Androst-5-Ene-3,17-Dione in the cytoplasm. 3Beta-Hydroxy-Delta5-Steroid Dehydrogenase, encoded by Hsd3b6 or Hsd3b1 or Hsd3b5 or Hsd3b3 or Hsd3b2 or Hsd3b4 or Hsd3b8.
- H+ + NAD+ + Androst-5-Ene-3,17-Dione -> NADH + Androst-4-Ene-3,17-Dione in the cytoplasm. Steroid Delta-Isomerase, encoded by Hsd3b6 or Hsd3b1 or Hsd3b5 or Hsd3b3 or Hsd3b2 or Hsd3b4 or Hsd3b8.
- H+ + NADPH + Androst-4-Ene-3,17-Dione <-> NADP+ + 5Alpha-Androstane-3,17-Dione in the cytoplasm. Delta4-3-Oxosteroid 5Beta-Reductase, encoded by Akr1d1.
- H+ + NADH + 5Alpha-Androstane-3,17-Dione -> NAD+ + Androsterone in the cytoplasm. 3 (Or 17)Alpha-Hydroxysteroid Dehydrogenase, encoded by Akr1c21 or Akr1c18 or Akr1c6.
- H+ + Androsterone + Sulfate <-> H2O + Androsterone Sulfate in the cytoplasm. Steryl-Sulfatase, encoded by Sts.
- H+ + NADPH + 5Alpha-Androstane-3,17-Dione -> NADP+ + Androsterone in the cytoplasm. 3 (Or 17)Alpha-Hydroxysteroid Dehydrogenase, encoded by Akr1c21 or Akr1c18 or Akr1c6.
- 3'-Phosphoadenylyl Sulfate + 17Alpha-Hydroxypregnenolone -> H+ + Adenosine 3,5-Bismonophosphate + 17Alpha-Hydroxypregnenolone Sulfate in the cytoplasm. Alcohol Sulfotransferase, encoded by Sult2b1.
- NAD+ + 17Alpha-Hydroxypregnenolone -> H+ + NADH + Pregn-5-Ene-3,20-Dione-17-Ol in the cytoplasm. 3Beta-Hydroxy-Delta5-Steroid Dehydrogenase, encoded by Hsd3b6 or Hsd3b1 or Hsd3b5 or Hsd3b3 or Hsd3b2 or Hsd3b4 or Hsd3b8.
- Pregn-5-Ene-3,20-Dione-17-Ol -> 17Alpha-Hydroxyprogesterone in the cytoplasm. Steroid Delta-Isomerase, encoded by Hsd3b6 or Hsd3b1 or Hsd3b5 or Hsd3b3 or Hsd3b2 or Hsd3b4 or Hsd3b8.
- NAD+ + 3Beta-Hydroxyandrost-5-En-17-One -> H+ + NADH + Androst-5-Ene-3,17-Dione in the endoplasmic_reticulum. 3Beta-Hydroxy-Delta5-Steroid Dehydrogenase, encoded by Hsd3b6 or Hsd3b1 or Hsd3b5 or Hsd3b3 or Hsd3b2 or Hsd3b4 or Hsd3b8.
- H+ + NAD+ + Androst-5-Ene-3,17-Dione -> NADH + Androst-4-Ene-3,17-Dione in the endoplasmic_reticulum. Steroid Delta-Isomerase, encoded by Hsd3b6 or Hsd3b1 or Hsd3b5 or Hsd3b3 or Hsd3b2 or Hsd3b4 or Hsd3b8.
- H+ + NADPH + Testosterone -> NADP+ + 17Beta-Hydroxy-5Alpha-Androstan-3-One in the cytoplasm. 3-Oxo-5Alpha-Steroid 4-Dehydrogenase (NADP+), encoded by Srd5a2 or Srd5a3 or Srd5a1.
- Oxygen + 2 H+ + Testosterone -> H2O + W Hydroxy Testosterone in the cytoplasm. Unspecific Monooxygenase, encoded by Cyp2d22 or Cyp3a41b or Cyp3a11 or Cyp3a41a or Cyp3a44 or Cyp3a16 or Cyp2c55 or Cyp2e1 or Cyp2j6 or Cyp19a1 or Cyp1b1 or Cyp2c66 or Cyp2c65 or Cyp2c38 or Cyp2c29 or Cyp2c39 or Cyp1a1 or Cyp1a2 or Cyp4b1 or Cyp2u1 or Cyp3a25 or Cyp3a13 or Cyp3a59 or Cyp3a57 or Cyp2s1 or Cyp4f40 or Cyp4f14 or Cyp4x1 or Cyp4f15 or Cyp2b10 or Cyp2f2 or Cyp2a4 or Cyp2a5.
- 2 H2O + 17Beta-Estradiol-3,4-Semiquinone <-> Hydrogen Peroxide + 4-Hydroxyestradiol in the lysosome. Peroxidase, encoded by Mpo or Tpo or Prdx6 or Lpo or Epx.

Genes: Cyp1a1, Cyp1a2, Cyp2e1, Cyp3a25, Cyp3a13, Cyp3a16, Cyp3a44, Cyp3a11, Cyp3a59, Cyp3a57, Cyp3a41b, Cyp2c38, Cyp2c29, Cyp2c39, Cyp2d22, Cyp2a4, Cyp2a5, Cyp19a1, Cyp2c66, Cyp2c65, Cyp4b1, Cyp2b10, Cyp3a41a, Cyp2f2, Cyp2c55, Cyp2j6, Cyp4f15, Cyp1b1, Cyp4x1, Cyp2s1, Cyp4f40, Cyp4f14, Sts, Cyp17a1, Sult2b1, Hsd3b6, Hsd3b1, Hsd3b5, Hsd3b3, Hsd3b2, Hsd3b4, Hsd3b8, Srd5a2, Srd5a3, Srd5a1, Akr1d1, Akr1c21, Akr1c18, Akr1c6, Cyp2u1, Mpo, Tpo, Prdx6, Lpo, Epx

Subsystem: Androgen and estrogen synthesis and metabolism